One subsystem of EMBL GEMs Roseivivax isoporae LMG 25204, a genome-scale metabolic model of Roseivivax isoporae LMG 25204: 10 reactions and 16 genes.
The model file names no subsystems; reactions are grouped by the subsystem or pathway that their identifiers have in BiGG, VMH, KEGG or MetaCyc, so a group may be only a fragment of its pathway.

1. Alanyl aminopeptidase (cys-gly), EC 3.4.13.18
   Cys-Gly + H2O → L-Cysteine + Glycine  (cytosol)
   Genes: WP_043765703.1 or WP_043769347.1 or WP_043773396.1

2. Cysteine Desulfhydrase, EC 4.4.1.8
   L-Cysteine + H2O → Hydrogen sulfide + Ammonium + Pyruvate  (cytosol)
   Genes: WP_043768830.1

3. Cysteine synthase, EC 2.5.1.65
   O-Acetyl-L-serine + Hydrogen sulfide → Acetate + L-Cysteine + H+  (cytosol)
   Genes: WP_043765778.1 or WP_043768780.1

4. Sulfate adenyltransferase, EC 2.7.7.4
   ATP + GTP + H2O + Sulfate → Adenosine 5'-phosphosulfate + GDP + Phosphate + Diphosphate  (cytosol)
   Genes: WP_043775787.1

5. Adenylyl-sulfate kinase, EC 2.7.1.25
   Adenosine 5'-phosphosulfate + ATP → ADP + H+ + 3'-Phosphoadenylyl sulfate  (cytosol)
   Genes: WP_084615448.1

6. Phosphoadenylyl-sulfate reductase (thioredoxin), EC 1.8.4.8
   3'-Phosphoadenylyl sulfate + Reduced thioredoxin → 2 H+ + Adenosine 3',5'-bisphosphate + Sulfite + Oxidized thioredoxin  (cytosol)
   Genes: WP_043766271.1 or WP_043773006.1 or WP_051492172.1

7. 3',5'-bisphosphate nucleotidase, EC 3.1.3.7
   H2O + Adenosine 3',5'-bisphosphate → AMP + Phosphate  (cytosol)
   Genes: WP_043771757.1 or WP_043772124.1

8. Phosphoadenylyl-sulfate reductase (glutaredoxin), EC 1.8.4.8
   Glutaredoxin (reduced) + 3'-Phosphoadenylyl sulfate → Glutaredoxin (oxidized) + 2 H+ + Adenosine 3',5'-bisphosphate + Sulfite  (cytosol)
   Genes: WP_043766371.1

9. Serine O-acetyltransferase, EC 2.3.1.30
   Acetyl-CoA + L-Serine ⇌ O-Acetyl-L-serine + Coenzyme A  (cytosol)
   Genes: WP_043772312.1

10. O-acetyl-L-serine sulfhydrylase, EC 2.5.1.47
   O-Acetyl-L-serine + Thiosulfate → Acetate + S-Sulfo-L-cysteine  (cytosol)
   Genes: WP_051491944.1

Subsystem: Cysteine Metabolism